Organism: Tripterygium wilfordii
Source: MapMan bin assignment (PLAZA 5.0)

Genes assigned to this bin (3):
- TWI14G0823
- TWI23G0298
- TWI31G0954

MapMan bin: Protein modification > phosphorylation > protein serine/threonine phosphatase superfamily > PPP Fe-Zn-dependent phosphatase families > PPKL-class phosphatase (BSU/BSL)
Identifier: 18.4.25.1.7
Parent bin: Protein modification > phosphorylation > protein serine/threonine phosphatase superfamily > PPP Fe-Zn-dependent phosphatase families
